UDP-alpha-D-xylose biosynthesis in Methylobacterium haplocladii

Class: Nucleotide-sugar biosynthesis. Proteins placed by automatic annotation (unreviewed entries).

Other members. Genes: MHA02_38560 (A0A512IV15)
